One subsystem of 2758443.3 (emmamglass/ProbioticsAndWomensHealth), a genome-scale metabolic model of Mixta mediterraneensis: 3 reactions and 4 genes.
The model file names no subsystems; reactions are grouped by the subsystem or pathway that their identifiers have in BiGG, VMH, KEGG or MetaCyc, so a group may be only a fragment of its pathway.
Identifiers like kal:KALB_1579 are KEGG genes, often of other species, which seem to stand in for this genome's matching genes.

reaction | equation | compartment | EC | gene rule | PMID
Succinyl-CoA:citramalate CoA-transferase | S-Citramalate + Succinyl-CoA ⇌ L-Citramalyl-CoA + Succinate | cytosol | 2.8.3.7 | kal:KALB_1579 | -
Succinyl-CoA:citramalate CoA-transferase | Itaconate + Succinyl-CoA ⇌ Itaconyl-CoA + Succinate | cytosol | 2.8.3.20, 2.8.3.7 | kal:KALB_1579 or salz:EOS98_03730 | -
Itaconate--CoA ligase (ADP-forming) | ATP + CoA + Itaconate ⇌ ADP + Phosphate + Itaconyl-CoA | cytosol | 6.2.1.5 | pva:Pvag_0551 or pdis:D8B20_05355 | -

Subsystem: C5-Branched dibasic acid metabolism